Glycine cleavage in Propionimicrobium PCR01-08-3

Genome GCF_030286045.1 (Actinomycetota); 5 of 5 orthologous groups present.

- GcvP1, Glycine cleavage system protein P (pyridoxal-binding), N-terminal domain (COG0403; EC 1.4.4.2): QQ658_RS07000 (WP_286026929.1, 939 aa)
- GcvP2, Glycine cleavage system protein P (pyridoxal-binding), C-terminal domain (COG1003; EC 1.4.4.2): QQ658_RS07000 (WP_286026929.1, 939 aa)
- GcvT, Glycine cleavage system protein T (aminomethyltransferase) (COG0404; EC 2.1.2.10): QQ658_RS09155 (WP_286024556.1, 365 aa)
- GcvH, Glycine cleavage system protein H (lipoate-binding) (COG0509): QQ658_RS06975 (WP_286026924.1, 128 aa)
- Lpd, Dihydrolipoyl dehydrogenase (COG1249; EC 1.8.1.4): QQ658_RS04240 (WP_286026424.1, 471 aa), QQ658_RS07275 (WP_286026984.1, 467 aa), QQ658_RS10995 (WP_286024895.1, 486 aa), QQ658_RS12485 (WP_286025164.1, 555 aa), QQ658_RS13430 (WP_286025343.1, 468 aa)
